Spermidine biosynthesis in Syntrophus gentianae

Class: Amine and polyamine biosynthesis. Proteins placed by automatic annotation (unreviewed entries).

Sub-pathway: spermidine from putrescine
Step 1 of 1: spermidine synthase (EC 2.5.1.16). Genes: speE (SAMN04489760_11947, A0A1H7Z2C4)
  S-adenosyl 3-(methylsulfanyl)propylamine + putrescine = S-methyl-5'-thioadenosine + spermidine + H(+) [RHEA:12721]
